AGORA2 Lachnospiraceae nov ERR1204061: CoA synthesis
Organism: Lachnospiraceae nov ERR1204061
8 reactions and 7 genes.
Reactions are grouped by the subsystem they have in other AGORA2 strains.

1. acyl-carrier protein synthase, EC 2.7.8.7
   apoprotein + CoA -> acyl carrier protein + H+ + adenosine 3,5-bismonophosphate(4-)  (cytoplasm)

2. 2 dehydropantoate 2 reductase, EC 1.1.1.169
   2-Dehydropantoate + H+ + NADPH <-> NADP+ + (R)-Pantoate  (cytoplasm)
   Genes: ERR1204061.contigs.RAST.CDS.2041 or ERR1204061.contigs.RAST.CDS.2896 or ERR1204061.contigs.RAST.CDS.306

3. Pantothenate Kinase, EC 2.7.1.33
   ATP + (R)-Pantothenate -> D-4-Phosphopantothenate + ADP + H+  (cytoplasm)
   Genes: ERR1204061.contigs.RAST.CDS.360

4. Phosphopantothenate-Cysteine Ligase, EC 6.3.2.-, 6.3.2.5
   D-4-Phosphopantothenate + ATP + L-cysteine -> N-((R)-4-Phosphopantothenoyl)-L-cysteine + AMP + H+ + Diphosphate  (cytoplasm)
   Genes: ERR1204061.contigs.RAST.CDS.361

5. Phosphopantothenoylcysteine Decarboxylase, EC 4.1.1.36
   N-((R)-4-Phosphopantothenoyl)-L-cysteine + H+ -> CO2 + Pantetheine 4-phosphate  (cytoplasm)
   Genes: ERR1204061.contigs.RAST.CDS.361 and ERR1204061.contigs.RAST.CDS.361

6. Phosphopantetheine Adenylyltransferase (Ec 2.7.7.3)
   ATP + H+ + Pantetheine 4-phosphate -> Dephospho-CoA + Diphosphate  (cytoplasm)
   Genes: ERR1204061.contigs.RAST.CDS.2972

7. Dephospho Coenzyme A Kinase, EC 2.7.1.24
   ATP + Dephospho-CoA -> ADP + CoA + H+  (cytoplasm)
   Genes: ERR1204061.contigs.RAST.CDS.3291

8. (R)-4-Phosphopantothenate:L-Cysteine Ligase Ec:6.3.2.5
   D-4-Phosphopantothenate + CTP + L-cysteine -> N-((R)-4-Phosphopantothenoyl)-L-cysteine + CMP + H+ + Diphosphate  (cytoplasm)
   Genes: ERR1204061.contigs.RAST.CDS.361